UMP biosynthesis II

Organism: Saccharomyces cerevisiae S288C
Source: YeastCyc 27.5
This pathway was predicted computationally in this organism.

Steps:
1. 2 ATP + L-glutamine + hydrogencarbonate + H2O => L-glutamate + carbamoyl phosphate + 2 ADP + phosphate + 2 H+ (EC 6.3.5.5; CARBPSYN-RXN)
   enzyme: carbamoyl-phosphate synthetase, gene not recorded (protein CPX-579); evidence: PMID 8626695
   enzyme: carbamoyl phosphate synthase, encoded by URA2 (YJL130C); inhibited by UTP (allosteric); evidence: experimental, PMID 9489999
2. L-aspartate + carbamoyl phosphate => H+ + N-carbamoyl-L-aspartate + phosphate (EC 2.1.3.2; ASPCARBTRANS-RXN)
   enzyme: aspartate carbamoyltransferase, encoded by URA2 (YJL130C); activated by UTP (allosteric); evidence: experimental, PMID 9489999
3. H+ + N-carbamoyl-L-aspartate => (S)-dihydroorotate + H2O (EC 3.5.2.3; DIHYDROOROT-RXN)
   enzyme: dihydrooratase, encoded by URA4 (YLR420W); evidence: experimental, PMID 2897615
4. (S)-dihydroorotate + fumarate => orotate + succinate (EC 1.3.98.1; RXN-9929)
   enzyme: dihydroorotate dehydrogenase, encoded by URA1 (YKL216W); Km fumarate 115 µM, (S)-dihydroorotate 16 µM; evidence: experimental, PMID 17617217, 10871048
5. 5-phospho-α-D-ribose 1-diphosphate + orotate => orotidine 5'-phosphate + diphosphate (EC 2.4.2.10; OROPRIBTRANS-RXN)
   enzyme: orotate phosphoribosyltransferase, encoded by URA5 (YML106W); evidence: experimental, PMID 2651891
   enzyme: orotate phosphoribosyltransferase, encoded by URA10 (YMR271C); evidence: experimental, PMID 2182197
6. H+ + orotidine 5'-phosphate => CO2 + UMP (EC 4.1.1.23; OROTPDECARB-RXN)
   enzyme: orotidine-5'-phosphate decarboxylase, encoded by URA3 (YEL021W); inhibited by 1-(5'-phospho-β-D-ribofuranosyl)barbiturate; Km orotidine 5'-phosphate 0.7 µM; evidence: experimental, PMID 370827

Genes (6): URA2, URA4, URA1, URA5, URA10, URA3

Identifier: PWY-7790
Synonyms: uridine-5'-phosphate biosynthesis II; de novo biosynthesis of uridine-5'-phosphate II; de novo biosynthesis of uridine-5'-monophosphate II
Pathway class: UMP Biosynthesis
Linked pathways: L-aspartate -> aspartate biosynthesis; L-glutamine -> L-glutamine biosynthesis I; UMP -> UTP and CTP de novo biosynthesis
Evidence: computational
